Pathway: Folate biosynthesis - Glutamicibacter nicotianae
KEGG pathway gnc00790
Organism: Glutamicibacter nicotianae (Prokaryotes > Bacteria > Actinomycetota > Glutamicibacter)
Projected from a reference pathway through KEGG orthologs, so not all of it need apply to this organism.
Class: Metabolism > Metabolism of cofactors and vitamins

[Tetrahydrofolate biosynthesis, GTP => THF (module M00126, partly present)]
1. GTP => Formamidopyrimidine nucleoside triphosphate. GTP + H2O <=> Formamidopyrimidine nucleoside triphosphate (R00428, EC 3.5.4.16). Catalysed by GTP cyclohydrolase IA: folE (QQS42_00395).
2. Formamidopyrimidine nucleoside triphosphate => 2,5-Diaminopyrimidine nucleoside triphosphate. Formamidopyrimidine nucleoside triphosphate + H2O <=> 2,5-Diaminopyrimidine nucleoside triphosphate + Formate (R05046, EC 3.5.4.16). Catalysed by GTP cyclohydrolase IA: folE.
3. 2,5-Diaminopyrimidine nucleoside triphosphate <=> 2,5-Diamino-6-(5'-triphosphoryl-3',4'-trihydroxy-2'-oxopentyl)-amino-4-oxopyrimidine (R05048, EC 3.5.4.16). Catalysed by GTP cyclohydrolase IA: folE.
4. 2,5-Diamino-6-(5'-triphosphoryl-3',4'-trihydroxy-2'-oxopentyl)-amino-4-oxopyrimidine => 7,8-Dihydroneopterin 3'-triphosphate. 7,8-Dihydroneopterin 3'-triphosphate + H2O <=> 2,5-Diamino-6-(5'-triphosphoryl-3',4'-trihydroxy-2'-oxopentyl)-amino-4-oxopyrimidine (R04639, EC 3.5.4.16). Catalysed by GTP cyclohydrolase IA: folE.
5. 7,8-Dihydroneopterin 3'-triphosphate => Dihydroneopterin phosphate. Reaction R04638. No gene is listed for this step.
6. Dihydroneopterin phosphate => 7,8-Dihydroneopterin. Reaction R04621. No gene is listed for this step.
* Alternative to steps 5-6: 7,8-Dihydroneopterin 3'-triphosphate => 7,8-Dihydroneopterin. 7,8-Dihydroneopterin 3'-triphosphate + 3 H2O <=> 7,8-Dihydroneopterin + 3 Orthophosphate (R04620, EC 3.1.3.1). Catalysed by alkaline phosphatase D: QQS42_01615.
7. 7,8-Dihydroneopterin => 6-(Hydroxymethyl)-7,8-dihydropterin. 7,8-Dihydroneopterin <=> Glycolaldehyde + 6-(Hydroxymethyl)-7,8-dihydropterin (R03504, EC 4.1.2.25). Catalysed by dihydroneopterin aldolase / 2-amino-4-hydroxy-6-hydroxymethyldihydropteridine diphosphokinase: folK (QQS42_00405).
8. 6-(Hydroxymethyl)-7,8-dihydropterin => 6-Hydroxymethyl-7,8-dihydropterin diphosphate. ATP + 6-(Hydroxymethyl)-7,8-dihydropterin <=> AMP + 6-Hydroxymethyl-7,8-dihydropterin diphosphate (R03503, EC 2.7.6.3). Catalysed by dihydroneopterin aldolase / 2-amino-4-hydroxy-6-hydroxymethyldihydropteridine diphosphokinase: folK.
9. From the product of step 7: 6-(Hydroxymethyl)-7,8-dihydropterin => Dihydropteroate. 6-(Hydroxymethyl)-7,8-dihydropterin + 4-Aminobenzoate <=> Dihydropteroate + H2O (R03066, EC 2.5.1.15). Catalysed by dihydropteroate synthase: folP (QQS42_10870), folP (QQS42_00400).
10. From the product of step 8: 6-Hydroxymethyl-7,8-dihydropterin diphosphate => Dihydropteroate. 6-Hydroxymethyl-7,8-dihydropterin diphosphate + 4-Aminobenzoate <=> Diphosphate + Dihydropteroate (R03067, EC 2.5.1.15). Catalysed by dihydropteroate synthase: folP.
11. Dihydropteroate => Dihydrofolate. ATP + Dihydropteroate + L-Glutamate <=> ADP + Orthophosphate + Dihydrofolate (R02237, EC 6.3.2.12, 6.3.2.17). Catalysed by dihydrofolate synthase / folylpolyglutamate synthase: QQS42_09200.
12. Dihydrofolate <=> Tetrahydrofolate. Tetrahydrofolate + NAD+ <=> Dihydrofolate + NADH + H+ (R00936, EC 1.5.1.3). Catalysed by dihydrofolate reductase: QQS42_12015. Alternatively: Tetrahydrofolate + NADP+ <=> Dihydrofolate + NADPH + H+ (R00939, EC 1.5.1.3). Catalysed by dihydrofolate reductase: QQS42_12015.

[Molybdenum cofactor biosynthesis, GTP => molybdenum cofactor (module M00880, partly present)]
1. GTP => (8S)-3',8-Cyclo-7,8-dihydroguanosine 5'-triphosphate. GTP + S-Adenosyl-L-methionine + Reduced acceptor <=> (8S)-3',8-Cyclo-7,8-dihydroguanosine 5'-triphosphate + 5'-Deoxyadenosine + L-Methionine + Acceptor (R09394, EC 4.1.99.22). Catalysed by GTP 3',8-cyclase: moaA (QQS42_02245).
2. (8S)-3',8-Cyclo-7,8-dihydroguanosine 5'-triphosphate => Precursor Z. (8S)-3',8-Cyclo-7,8-dihydroguanosine 5'-triphosphate + H2O <=> Precursor Z + Diphosphate (R11372, EC 4.6.1.17). Catalysed by cyclic pyranopterin monophosphate synthase: moaC (QQS42_02210).
3. Precursor Z => Molybdopterin. Precursor Z + 2 Thiocarboxy-[sulfur-carrier protein] <=> Molybdopterin + 2 Sulfur-carrier protein (R09395, EC 2.8.1.12). Catalysed by molybdopterin synthase catalytic subunit: QQS42_02230.
4. Molybdopterin => Adenylated molybdopterin. Reaction R09726. No gene is listed for this step.
5. Adenylated molybdopterin => Molybdoenzyme molybdenum cofactor. Adenylated molybdopterin + Molybdate <=> Molybdoenzyme molybdenum cofactor + AMP + H2O (R09735, EC 2.10.1.1). Catalysed by molybdopterin molybdotransferase: QQS42_02215, QQS42_02265.

[Further reactions]
* GTP => 2,5-Diamino-6-(5-phospho-D-ribosylamino)pyrimidin-4(3H)-one. GTP + 4 H2O <=> Formate + 2,5-Diamino-6-(5-phospho-D-ribosylamino)pyrimidin-4(3H)-one + 2 Orthophosphate (R00425, EC 3.5.4.25). Catalysed by 3,4-dihydroxy 2-butanone 4-phosphate synthase / GTP cyclohydrolase II: QQS42_10170.
* Dihydrofolate <=> Folate. Dihydrofolate + NAD+ <=> Folate + NADH + H+ (R02235, EC 1.5.1.3). Catalysed by dihydrofolate reductase: QQS42_12015.
* Folate => Tetrahydrofolate. Tetrahydrofolate + 2 NAD+ <=> Folate + 2 NADH + 2 H+ (R00937, EC 1.5.1.3). Catalysed by dihydrofolate reductase: QQS42_12015.
* Tetrahydrofolate <=> THF-L-glutamate. ATP + Tetrahydrofolate + L-Glutamate <=> ADP + Orthophosphate + THF-L-glutamate (R00942, EC 6.3.2.17). Catalysed by dihydrofolate synthase / folylpolyglutamate synthase: QQS42_09200.
* Folate => Tetrahydrofolate. Tetrahydrofolate + 2 NADP+ <=> Folate + 2 NADPH + 2 H+ (R00940, EC 1.5.1.3). Catalysed by dihydrofolate reductase: QQS42_12015.
* Dihydrofolate <=> Folate. Dihydrofolate + NADP+ <=> Folate + NADPH + H+ (R02236, EC 1.5.1.3). Catalysed by dihydrofolate reductase: QQS42_12015.
* 4a-Hydroxytetrahydrobiopterin => Dihydrobiopterin. 4a-Hydroxytetrahydrobiopterin <=> Dihydrobiopterin + H2O (R04734, EC 4.2.1.96). Catalysed by 4a-hydroxytetrahydrobiopterin dehydratase: QQS42_15225, QQS42_15355.
* 7,8-Dihydrobiopterin => Tetrahydrobiopterin. Tetrahydrobiopterin + NADP+ <=> 7,8-Dihydrobiopterin + NADPH + H+ (R11765, EC 1.5.1.3). Catalysed by dihydrofolate reductase: QQS42_12015.
* Chorismate => 4-Amino-4-deoxychorismate. Chorismate + L-Glutamine <=> 4-Amino-4-deoxychorismate + L-Glutamate (R01716, EC 2.6.1.85). Catalysed by para-aminobenzoate synthetase component II: QQS42_00115; para-aminobenzoate synthetase: QQS42_12855.
* 4-Amino-4-deoxychorismate => 4-Aminobenzoate. 4-Amino-4-deoxychorismate <=> 4-Aminobenzoate + Pyruvate (R05553, EC 4.1.3.38). Catalysed by 4-amino-4-deoxychorismate lyase: QQS42_12865.
* THF-polyglutamate <=> THF-polyglutamate. ATP + THF-polyglutamate(n) + L-Glutamate <=> ADP + Orthophosphate + THF-polyglutamate(n+1) (R04241, EC 6.3.2.17). Catalysed by dihydrofolate synthase / folylpolyglutamate synthase: QQS42_09200.
